Carbohydrate-active enzymes of one genome, by CAZy family (locus or protein name [GenBank protein]).
Glycoside Hydrolases (GH) in 173 proteins; GlycosylTransferases (GT) in 110 proteins; Polysaccharide Lyases (PL) in 14 proteins; Carbohydrate Esterases (CE) in 21 proteins; Carbohydrate-Binding Modules (CBM) in 31 proteins

GH1
  G8759_01550 [QIP11412.1]
  G8759_07760 [QIP12526.1]
  G8759_08865 [QIP17734.1]
GH2
  G8759_24260 [QIP15525.1]
  G8759_05740 [QIP12166.1]
  G8759_13740 [QIP13608.1]
  G8759_13750 [QIP13610.1]
  G8759_34220 [QIP17340.1]
  G8759_33495 [QIP17207.1]
  G8759_13775 [QIP13615.1]
  G8759_08760 [QIP12708.1]
GH3
  G8759_00495 [QIP17608.1]
  G8759_26840 [QIP17972.1]
  G8759_03065 [QIP11684.1]
  G8759_14075 [QIP13669.1]
GH5
  G8759_09345 [QIP12816.1]
  G8759_18685 [QIP14498.1]
  G8759_21160 [QIP14950.1]
GH9
  G8759_16100 [QIP14026.1]
  G8759_17960 [QIP14366.1]
  G8759_30995 [QIP16753.1]
GH9+CBM8+CBM8
  G8759_13580 [QIP13581.1]
GH10
  G8759_08775 [QIP12711.1]
  G8759_00260 [QIP11186.1]
GH13
  G8759_33610 (TreY) [QIP17230.1]
  G8759_25955 [QIP15828.1]
  G8759_12200 [QIP13336.1]
  G8759_26150 [QIP15863.1]
  G8759_26155 [QIP17968.1]
  G8759_28320 [QIP16267.1]
GH16
  G8759_19400 [QIP14622.1]
  G8759_26015 (fragment) [QIP15838.1]
  G8759_26020 (fragment) [QIP15839.1]
GH18
  G8759_07195 [QIP12425.1]
  G8759_11825 [QIP13267.1]
GH19
  G8759_06180 [QIP12245.1]
GH20
  G8759_32725 [QIP17064.1]
  G8759_18150 [QIP14402.1]
  G8759_29390 [QIP16468.1]
  G8759_24445 [QIP15554.1]
  G8759_32435 [QIP17010.1]
  G8759_12810 [QIP13445.1]
  G8759_05835 [QIP12184.1]
  G8759_16720 [QIP14139.1]
GH23
  G8759_11150 [QIP13142.1]
  G8759_11145 [QIP13141.1]
  G8759_05850 [QIP12186.1]
  G8759_11160 [QIP13144.1]
  G8759_23705 [QIP15421.1]
GH23+CBM50+CBM50
  G8759_33255 [QIP17162.1]
GH23+CBM50+CBM50+CBM50
  G8759_12505 [QIP13390.1]
GH25
  G8759_09220 [QIP17738.1]
GH26
  G8759_07555 [QIP12489.1]
GH28
  G8759_24370 [QIP15545.1]
  G8759_22640 [QIP17923.1]
  G8759_13795 [QIP13618.1]
  G8759_13320 [QIP13532.1]
  G8759_08700 [QIP12698.1]
  G8759_21640 [QIP15037.1]
GH29
  G8759_16725 [QIP14140.1]
  G8759_17525 [QIP14287.1]
  G8759_18930 [QIP17882.1]
  G8759_11805 [QIP13263.1]
GH30
  G8759_10700 [QIP13063.1]
  G8759_17205 [QIP14226.1]
GH31
  G8759_13300 [QIP13529.1]
GH32
  G8759_23965 [QIP15473.1]
  G8759_16850 [QIP14165.1]
  G8759_13450 [QIP13558.1]
GH33
  G8759_13700 [QIP13600.1]
GH35
  G8759_05670 [QIP12154.1]
GH36
  G8759_33350 [QIP17179.1]
GH37
  G8759_05510 (TreF) [QIP12128.1]
GH39
  G8759_08695 [QIP12697.1]
  G8759_08680 [QIP12694.1]
  G8759_22510 [QIP15196.1]
GH43
  G8759_21495 [QIP15011.1]
  G8759_17330 [QIP14251.1]
  G8759_13825 [QIP13624.1]
  G8759_09335 [QIP12814.1]
  G8759_34050 [QIP17309.1]
  G8759_22580 [QIP15210.1]
  G8759_10710 [QIP13065.1]
  G8759_22840 [QIP15258.1]
  G8759_18625 [QIP17874.1]
  G8759_27610 [QIP16133.1]
GH43+CBM91
  G8759_00285 [QIP11189.1]
  G8759_24935 [QIP15643.1]
  G8759_22630 [QIP15219.1]
  G8759_00295 [QIP11191.1]
GH51
  G8759_04615 [QIP11964.1]
GH65
  G8759_16050 [QIP14017.1]
GH67
  G8759_05695 [QIP12157.1]
GH77
  G8759_03715 (MalQ) [QIP11796.1]
GH78
  G8759_13730 [QIP13606.1]
  G8759_13905 [QIP13638.1]
  G8759_34125 [QIP17321.1]
  G8759_34130 [QIP17322.1]
GH88
  G8759_09155 [QIP12782.1]
  G8759_24250 [QIP15523.1]
  G8759_23440 [QIP15369.1]
  G8759_17340 [QIP14253.1]
GH92
  G8759_27970 [QIP16204.1]
  G8759_11785 [QIP13259.1]
  G8759_27085 [QIP16037.1]
  G8759_27975 [QIP16205.1]
  G8759_07105 [QIP12412.1]
GH93
  G8759_18645 [QIP14490.1]
GH95
  G8759_17355 [QIP14256.1]
  G8759_13785 [QIP13616.1]
  G8759_17530 [QIP14288.1]
GH97
  G8759_27895 [QIP16190.1]
  G8759_17395 [QIP17854.1]
  G8759_17335 [QIP14252.1]
  G8759_29720 [QIP16528.1]
GH105
  G8759_11780 [QIP17775.1]
  G8759_21265 [QIP14970.1]
  G8759_24365 [QIP15544.1]
  G8759_03610 [QIP11776.1]
  G8759_22625 [QIP17922.1]
GH106
  G8759_03615 [QIP17651.1]
  G8759_13295 [QIP13528.1]
  G8759_08390 [QIP12638.1]
  G8759_16555 [QIP14114.1]
  G8759_13745 [QIP13609.1]
  G8759_15610 [QIP13936.1]
GH109
  G8759_17245 [QIP14234.1]
  G8759_23200 [QIP15323.1]
GH113
  G8759_08845 [QIP12725.1]
GH115
  G8759_00255 [QIP11185.1]
GH116
  G8759_02190 [QIP11523.1]
GH125
  G8759_04595 [QIP11960.1]
GH127
  G8759_13755 [QIP13611.1]
  G8759_14595 [QIP17818.1]
GH130
  G8759_11935 [QIP13286.1]
  G8759_30480 [QIP16661.1]
GH137
  G8759_14580 [QIP17817.1]
  G8759_13735 [QIP13607.1]
GH138
  G8759_13860 [QIP13631.1]
GH139
  G8759_17350 [QIP14255.1]
GH140
  G8759_24865 [QIP15633.1]
  G8759_14555 [QIP13748.1]
  G8759_16015 [QIP14011.1]
  G8759_13830 [QIP13625.1]
GH141
  G8759_15260 [QIP13872.1]
  G8759_13780 [QIP17801.1]
GH142
  G8759_13760 [QIP13612.1]
  G8759_14585 [QIP13753.1]
GH143
  G8759_13685 [QIP13598.1]
GH144
  G8759_06670 [QIP12331.1]
  G8759_06675 [QIP17702.1]
GH146
  G8759_00290 [QIP11190.1]
  G8759_17380 [QIP14261.1]
GH154
  G8759_18215 [QIP14415.1]
GH171
  G8759_31690 [QIP16879.1]
  G8759_09925 [QIP12915.1]
  G8759_29730 [QIP16530.1]
  G8759_07220 [QIP12430.1]
GH177
  G8759_35285 [QIP17534.1]
GH195
  G8759_24930 [QIP15642.1]
GHnc
  G8759_32350 [QIP16996.1]
  G8759_32325 [QIP16992.1]
  G8759_34325 (fragment) [QIP17358.1]
  G8759_17715 [QIP14323.1]
  G8759_25590 [QIP15764.1]
  G8759_02055 [QIP11500.1]
GT1
  G8759_30270 [QIP16622.1]
  G8759_35545 [QIP17583.1]
GT2
  G8759_04975 [QIP12031.1]
  G8759_33140 [QIP17141.1]
  G8759_10470 [QIP13019.1]
  G8759_15365 [QIP13891.1]
  G8759_03660 [QIP11785.1]
  G8759_34995 [QIP17483.1]
  G8759_34440 [QIP17379.1]
  G8759_05400 [QIP12106.1]
  G8759_13175 [QIP13510.1]
  G8759_04965 [QIP12029.1]
  G8759_33820 [QIP17269.1]
  G8759_00575 [QIP11238.1]
  G8759_13230 [QIP17793.1]
  G8759_10420 [QIP13009.1]
  G8759_08340 [QIP12629.1]
  G8759_28975 [QIP16389.1]
  G8759_02015 [QIP17628.1]
  G8759_03020 [QIP11676.1]
  G8759_17765 [QIP17860.1]
  G8759_15380 [QIP13894.1]
  G8759_13240 [QIP13519.1]
  G8759_04970 [QIP12030.1]
  G8759_23120 [QIP15310.1]
  G8759_20215 [QIP14777.1]
  G8759_03015 [QIP11675.1]
  G8759_02095 [QIP11507.1]
  G8759_30630 [QIP16689.1]
  G8759_25975 [QIP15831.1]
  G8759_04980 [QIP12032.1]
  G8759_15400 [QIP13898.1]
  G8759_15425 [QIP13902.1]
  G8759_20205 [QIP14775.1]
  G8759_11675 [QIP13239.1]
  G8759_15445 [QIP13906.1]
  G8759_26460 [QIP15922.1]
  G8759_06580 [QIP12315.1]
  G8759_30945 [QIP18028.1]
  G8759_10435 [QIP13012.1]
  G8759_07795 [QIP17721.1]
  G8759_18455 [QIP14455.1]
  G8759_16515 [QIP14106.1]
  G8759_15725 [QIP13956.1]
  G8759_03635 [QIP11780.1]
  G8759_25385 [QIP15728.1]
  G8759_10480 [QIP13021.1]
  G8759_15385 [QIP13895.1]
  G8759_26030 [QIP15841.1]
  G8759_02080 [QIP11505.1]
  G8759_08370 [QIP12635.1]
  G8759_08345 [QIP12630.1]
  G8759_35000 [QIP18082.1]
  G8759_21990 [QIP17915.1]
GT3
  G8759_03805 [QIP11813.1]
GT4
  G8759_11250 [QIP13160.1]
  G8759_28130 [QIP16235.1]
  G8759_15465 [QIP13910.1]
  G8759_28980 [QIP16390.1]
  G8759_34790 [QIP17444.1]
  G8759_30645 [QIP16692.1]
  G8759_13190 [QIP13513.1]
  G8759_22990 [QIP15286.1]
  G8759_23000 [QIP15288.1]
  G8759_30640 [QIP16691.1]
  G8759_02075 [QIP11504.1]
  G8759_15410 [QIP13900.1]
  G8759_04895 [QIP12015.1]
  G8759_10430 [QIP13011.1]
  G8759_22985 [QIP15285.1]
  G8759_10445 [QIP13014.1]
  G8759_11930 [QIP17777.1]
  G8759_28135 [QIP16236.1]
  G8759_04935 [QIP12023.1]
  G8759_27515 (BshA) [QIP16117.1]
  G8759_13220 [QIP13517.1]
  G8759_10450 [QIP13015.1]
  G8759_11615 [QIP13227.1]
  G8759_10395 [QIP17759.1]
  G8759_28105 [QIP16230.1]
  G8759_29090 [QIP16411.1]
GT5
  G8759_27855 (fragment) [QIP16182.1]
GT8
  G8759_02040 [QIP11497.1]
GT9
  G8759_31830 [QIP16903.1]
  G8759_12210 [QIP13338.1]
  G8759_10410 [QIP13007.1]
GT11
  G8759_03645 [QIP11782.1]
  G8759_13215 [QIP13516.1]
  G8759_02070 [QIP11503.1]
GT19
  G8759_06765 (LpxB) [QIP12348.1]
GT28
  G8759_34875 (MurG) [QIP17459.1]
GT30
  G8759_33880 [QIP17280.1]
GT32
  G8759_15455 [QIP13908.1]
GT35
  G8759_22235 (GlgP) [QIP15147.1]
GT51
  G8759_35330 (PbpC) [QIP17542.1]
  G8759_23935 [QIP15467.1]
  G8759_24165 (MtgA) [QIP15506.1]
  G8759_07085 [QIP12408.1]
  G8759_08270 [QIP12617.1]
GT105
  G8759_33225 [QIP17156.1]
GT119
  G8759_08410 [QIP12642.1]
  G8759_34880 [QIP17460.1]
GTnc
  G8759_28175 [QIP17988.1]
  G8759_15710 [QIP13954.1]
  G8759_29330 [QIP16456.1]
  G8759_13180 [QIP13511.1]
  G8759_10405 [QIP13006.1]
  G8759_10425 [QIP13010.1]
  G8759_02090 [QIP17629.1]
  G8759_29010 (PseG) [QIP16396.1]
PL1
  G8759_13675 [QIP13597.1]
PL8+CBM96
  G8759_06620 [QIP12322.1]
  G8759_10255 [QIP12979.1]
PL10
  G8759_24310 (PelA) (fragment) [QIP17940.1]
PL11
  G8759_21645 [QIP15038.1]
PL12
  G8759_30660 [QIP16695.1]
  G8759_28110 [QIP16231.1]
PL22
  G8759_13290 [QIP17794.1]
PL33
  G8759_24295 [QIP15532.1]
PL35
  G8759_17905 [QIP14356.1]
PL38
  G8759_24255 [QIP15524.1]
  G8759_24290 [QIP15531.1]
PLnc
  G8759_08415 (fragment) [QIP12643.1]
PLnc+CBM96
  G8759_26025 [QIP15840.1]
CE4
  G8759_20210 [QIP14776.1]
CE6
  G8759_32640 [QIP18056.1]
CE7
  G8759_18700 [QIP14500.1]
CE8
  G8759_24305 [QIP15534.1]
  G8759_22635 [QIP15220.1]
CE9
  G8759_16130 (NagA) [QIP14032.1]
  G8759_19630 (NagA) [QIP14664.1]
CE11
  G8759_10815 [QIP13080.1]
CE12
  G8759_21650 [QIP15039.1]
  G8759_24300 [QIP15533.1]
  G8759_13160 [QIP13507.1]
CE14
  G8759_26055 (Bshb1) [QIP15846.1]
CE15
  G8759_05685 [QIP17683.1]
  G8759_16845 [QIP14164.1]
  G8759_17400 [QIP14264.1]
  G8759_00245 [QIP11184.1]
  G8759_26760 [QIP15979.1]
CE19
  G8759_13990 [QIP13654.1]
CE20
  G8759_13690 [QIP17800.1]
  G8759_12940 [QIP13470.1]
  G8759_00250 [QIP17602.1]
CBM6
  G8759_12120 [QIP13320.1]
  G8759_04665 [QIP11973.1]
  G8759_15605 [QIP13935.1]
  G8759_00345 [QIP11132.1]
  G8759_11185 [QIP13149.1]
CBM32+CBM96
  G8759_07390 [QIP12460.1]
CBM35+CBM35+GH26
  G8759_13570 [QIP13580.1]
CBM38
  G8759_13645 [QIP13591.1]
CBM48+GH13
  G8759_33605 (TreZ) [QIP17229.1]
  G8759_11440 (GlgX) [QIP13194.1]
  G8759_30525 (GlgX) [QIP16670.1]
  G8759_07980 (GlgB) [QIP12562.1]
CBM50
  G8759_17940 [QIP14362.1]
  G8759_11725 (LysM) [QIP13248.1]
CBM50+CBM50
  G8759_07530 [QIP12484.1]
CBM108
  G8759_13665 [QIP13595.1]
  G8759_24980 [QIP15652.1]
  G8759_07315 [QIP17714.1]
CBMnc+GH78
  G8759_34170 [QIP17330.1]
  G8759_06300 [QIP17696.1]

Together, these records describe Spirosoma aureum BT328.